Organism: Pseudidiomarina donghaiensis. Proteins placed by automatic annotation (unreviewed entries).

Sub-pathway: XMP from IMP
Step 1 of 1: IMP dehydrogenase (EC 1.1.1.205). Genes: guaB (CWE24_09345, A0A432XFL0)
  IMP + NAD(+) + H2O = XMP + NADH + H(+) [RHEA:11708]

Pathway: XMP biosynthesis via de novo pathway (purine metabolism) in Pseudidiomarina donghaiensis.
